# Melanoma - Mus pahari (shrew mouse)
KEGG pathway mpah05218
Organism: Mus pahari (shrew mouse) (Eukaryotes > Animals > Mammals > Rodents)
Projected from a reference pathway through KEGG orthologs, so not all of it need apply to this organism.
Class: Human Diseases > Cancer: specific types

Melanoma is a form of skin cancer that has a poor prognosis and which is on the rise in Western populations. Melanoma arises from the malignant transformation of pigment-producing cells, melanocytes. The only known environmental risk factor is exposure to ultraviolet (UV) light and in people with fair skin the risk is greatly increased. Melanoma pathogenesis is also driven by genetic factors. Oncogenic NRAS mutations activate both effector pathways Raf-MEK-ERK and PI3K-Akt. The Raf-MEK-ERK pathway may also be activated via mutations in the BRAF gene. The PI3K-Akt pathway may be activated through loss or mutation of the inhibitory tumor suppressor gene PTEN. These mutations arise early during melanoma pathogenesis and are preserved throughout tumor progression. Melanoma development has been shown to be strongly associated with inactivation of the p16INK4a/cyclin dependent kinases 4 and 6/retinoblastoma protein (p16INK4a/CDK4,6/pRb) and p14ARF/human double minute 2/p53 (p14ARF/HMD2/p53) tumor suppressor pathways. MITF and TP53 are implicated in further melanoma progression.

## Interactions and regulation (reference wiring, genes placed by orthology)
  Braf activates Map2k1/Map2k2 by phosphorylation.
  Map2k1/Map2k2 activates Mapk1/Mapk3 by phosphorylation.
  Mapk1/Mapk3 induces expression of Ccnd1 and Cdk4.
  Egf group (Egf, Fgf1, Fgf2, Fgf16, Fgf17, Fgf7, Fgf8, Fgf9, Fgf3, Fgf18, Fgf20, Fgf6, Fgf22, Fgf5, Fgf4, Fgf10, Fgf19, Fgf21, Fgf23, Pdgfa, Pdgfb, Pdgfd, Pdgfc, Igf1, Hgf) activates Egfr group (Egfr, Fgfr1, Pdgfra, Igf1r, Pdgfrb, Met).
  Egfr group activates Hras group (Hras, Kras, Nras, 110318967 [HRAS], 110338480 [HRAS], 110333346 [HRAS]).
  Hras group activates Braf/Raf1/Araf and Pik3cd group (Pik3cd, Pik3ca, Pik3cb, Pik3r1, Pik3r2, Pik3r3).
  Pik3cd group activates Akt2/Akt1/Akt3 via Phosphatidylinositol-3,4,5-trisphosphate.
  Akt2/Akt1/Akt3 inhibits Bad.
  Braf/Raf1/Araf activates Map2k1/Map2k2 by phosphorylation.
  Pten has lost its interaction with Phosphatidylinositol-3,4,5-trisphosphate.
  110323545 [CDKN2A] has lost its interaction with Mdm2.
  Mdm2 inhibits Tp53.
  Tp53 induces expression of Cdkn1a.
  Cdkn1a inhibits the complex of Cdk4/Cdk6 + Ccnd1.
  The complex of Cdk4/Cdk6 + Ccnd1 phosphorylates Rb1.
  Nras activates Braf/Raf1/Araf and Pik3cd group.
  110323545 [CDKN2A] has lost its interaction with the complex of Cdk4/Cdk6 + Ccnd1.
  Tp53 has lost its interaction with Cdkn1a, Gadd45a/Gadd45b/Gadd45g, Bax, Bak1, Ddb2 and Polk.
  E2f1/E2f2/E2f3 dissociates from Rb1.

## Genes
  Fgf1 (110333309): fibroblast growth factor 1 isoform X1 [K18496]
  Fgf2 (110320512): fibroblast growth factor 2 isoform X1 [K18497]
  Fgf16 (110314005): fibroblast growth factor 16 [K04358]
  Fgf17 (110325648): fibroblast growth factor 17 isoform X1 [K04358]
  Fgf7 (110318603): fibroblast growth factor 7 [K04358]
  Fgf8 (110326486): fibroblast growth factor 8 isoform X1 [K04358]
  Fgf9 (110325518): fibroblast growth factor 9 [K04358]
  Fgf3 (110337766): fibroblast growth factor 3 [K04358]
  Fgf18 (110332000): fibroblast growth factor 18 [K04358]
  Fgf20 (110336807): fibroblast growth factor 20 [K04358]
  Fgf6 (110317154): fibroblast growth factor 6 [K04358]
  Fgf22 (110327081): fibroblast growth factor 22 isoform X1 [K04358]
  Fgf5 (110330786): fibroblast growth factor 5 isoform X1 [K04358]
  Fgf4 (110336606): fibroblast growth factor 4 [K04358]
  Fgf10 (110329060): fibroblast growth factor 10 [K04358]
  Fgf19 (110334904): fibroblast growth factor 19 [K22603]
  Fgf21 (110338839): fibroblast growth factor 21 [K22429]
  Fgf23 (110317286): fibroblast growth factor 23 [K22428]
  Hgf (110316234): hepatocyte growth factor isoform X1 [K05460]
  Igf1 (110326668): insulin-like growth factor I isoform X1 [K05459]
  Pdgfa (110312881): platelet-derived growth factor subunit [K04359]
  Pdgfb (110334927): platelet-derived growth factor subunit [K17386]
  Pdgfd (110327924): platelet-derived growth factor [K05450]
  Pdgfc (110319957): platelet-derived growth factor [K05450]
  Egf (110320006): pro-epidermal growth factor isoform X1 [K04357]
  Fgfr1 (110336809): fibroblast growth factor receptor 1 [K04362; EC 2.7.10.1]
  Met (110316104): hepatocyte growth factor receptor [K05099; EC 2.7.10.1]
  Igf1r (110324292): insulin-like growth factor 1 receptor isoform X1 [K05087; EC 2.7.10.1]
  Pdgfra (110331028): platelet-derived growth factor receptor alpha isoform X1 [K04363; EC 2.7.10.1]
  Pdgfrb (110333065): platelet-derived growth factor receptor beta isoform X1 [K05089; EC 2.7.10.1]
  Egfr (110330480): epidermal growth factor receptor isoform X1 [K04361; EC 2.7.10.1]
  110318967: GTPase HRas-like isoform X1 [K02833]
  Hras (110319567): GTPase HRas [K02833]
  110338480: GTPase HRas-like [K02833]
  110333346: GTPase HRas-like [K02833]
  Kras (110316221): GTPase KRas isoform X1 [K07827]
  Nras (110320340): GTPase NRas [K07828]
  Araf (110314283): serine/threonine-protein kinase A-Raf [K08845; EC 2.7.11.1]
  Braf (110316269): serine/threonine-protein kinase B-raf [K04365; EC 2.7.11.1]
  Raf1 (110314893): RAF proto-oncogene serine/threonine-protein kinase isoform X1 [K04366; EC 2.7.11.1]
  Map2k1 (110327244): dual specificity mitogen-activated protein kinase kinase 1 [K04368; EC 2.7.12.2]
  Map2k2 (110326321): dual specificity mitogen-activated protein kinase kinase 2 isoform X1 [K04369; EC 2.7.12.2]
  Mapk1 (110329343): mitogen-activated protein kinase 1 isoform X1 [K04371; EC 2.7.11.24]
  Mapk3 (110320020): mitogen-activated protein kinase 3 isoform X1 [K04371; EC 2.7.11.24]
  Ccnd1 (110322378): G1/S-specific cyclin-D1 [K04503]
  Cdk4 (110326196): cyclin-dependent kinase 4 [K02089; EC 2.7.11.22]
  Pik3cd (110323448): phosphatidylinositol 4,5-bisphosphate 3-kinase catalytic subunit delta isoform isoform X1 [K00922; EC 2.7.1.153]
  Pik3ca (110319750): phosphatidylinositol 4,5-bisphosphate 3-kinase catalytic subunit alpha isoform isoform X1 [K00922; EC 2.7.1.153]
  Pik3cb (110327251): phosphatidylinositol 4,5-bisphosphate 3-kinase catalytic subunit beta isoform isoform X1 [K00922; EC 2.7.1.153]
  Pik3r1 (110328811): phosphatidylinositol 3-kinase regulatory subunit alpha isoform X1 [K02649]
  Pik3r2 (110336420): phosphatidylinositol 3-kinase regulatory subunit beta [K02649]
  Pik3r3 (110322865): phosphatidylinositol 3-kinase regulatory subunit gamma isoform X1 [K02649]
  Akt2 (110317258): RAC-beta serine/threonine-protein kinase isoform X1 [K04456; EC 2.7.11.1]
  Akt1 (110324386): RAC-alpha serine/threonine-protein kinase isoform X1 [K04456; EC 2.7.11.1]
  Akt3 (110322284): RAC-gamma serine/threonine-protein kinase [K04456; EC 2.7.11.1]
  Bad (110326250): bcl2-associated agonist of cell death isoform X1 [K02158]
  Pten (110312812): phosphatidylinositol 3,4,5-trisphosphate 3-phosphatase and dual-specificity protein phosphatase PTEN [K01110; EC 3.1.3.16, 3.1.3.48, 3.1.3.67]
  110323545: cyclin-dependent kinase inhibitor 2A [K06621]
  Mdm2 (110326473): E3 ubiquitin-protein ligase Mdm2 isoform X1 [K06643; EC 2.3.2.27]
  Tp53 (110331731): cellular tumor antigen p53 isoform X1 [K04451]
  Cdkn1a (110338236): cyclin-dependent kinase inhibitor 1 [K06625]
  Cdk6 (110316496): cyclin-dependent kinase 6 [K02091; EC 2.7.11.22]
  Rb1 (110325233): retinoblastoma-associated protein [K06618]
  E2f1 (110318578): transcription factor E2F1 [K17454]
  E2f2 (110323461): transcription factor E2F2 [K09389]
  E2f3 (110333784): transcription factor E2F3 isoform X1 [K06620]
  Cdh1 (110337432): cadherin-1 isoform X1 [K05689]
  Gadd45a (110316550): growth arrest and DNA damage-inducible protein GADD45 alpha isoform X1 [K04402]
  Gadd45b (110326839): growth arrest and DNA damage-inducible protein GADD45 beta [K04402]
  Gadd45g (110333844): growth arrest and DNA damage-inducible protein GADD45 gamma [K04402]
  Bax (110320030): apoptosis regulator BAX isoform X1 [K02159]
  Bak1 (110338169): bcl-2 homologous antagonist/killer isoform X1 [K14021]
  Ddb2 (110319597): DNA damage-binding protein 2 isoform X1 [K10140]
  Polk (110329143): DNA polymerase kappa isoform X1 [K03511; EC 2.7.7.7]
  Mitf (110316879): microphthalmia-associated transcription factor [K09455]

## Compounds on the reference map, across all species
Phosphatidylinositol-3,4,5-trisphosphate

## Related pathways
  MAPK signaling pathway; Cell cycle; p53 signaling pathway; PI3K-Akt signaling pathway; Adherens junction; Melanogenesis
